L-threonine biosynthesis in Kocuria sediminis

Class: Amino-acid biosynthesis. Proteins placed by automatic annotation (unreviewed entries).

Sub-pathway: L-threonine from L-aspartate
Step 1 of 5: aspartate kinase (EC 2.7.2.4). Genes: GMA12_15610 (A0A6N8GN87)
  L-aspartate + ATP = 4-phospho-L-aspartate + ADP [RHEA:23776]
Step 2 of 5: aspartate-semialdehyde dehydrogenase (EC 1.2.1.11). Genes: asd (GMA12_03880, A0A6N8GJ44)
  L-aspartate 4-semialdehyde + phosphate + NADP(+) = 4-phospho-L-aspartate + NADPH + H(+) [RHEA:24284]
Step 3 of 5: homoserine dehydrogenase (EC 1.1.1.3). Genes: GMA12_01015 (A0A6N8GLU9)
  L-homoserine + NAD(+) = L-aspartate 4-semialdehyde + NADH + H(+) [RHEA:15757]
  L-homoserine + NADP(+) = L-aspartate 4-semialdehyde + NADPH + H(+) [RHEA:15761]
Step 4 of 5: homoserine kinase (EC 2.7.1.39). Genes: thrB (GMA12_01025, A0A6N8GEX9)
  L-homoserine + ATP = O-phospho-L-homoserine + ADP + H(+) [RHEA:13985]
Step 5 of 5: threonine synthase (EC 4.2.3.1). Genes: GMA12_01020 (A0A6N8GLA4)
  O-phospho-L-homoserine + H2O = L-threonine + phosphate [RHEA:10840]
